Pathway: Glycerophospholipid metabolism - Oceanimonas sp. GK1
KEGG pathway oce00564
Organism: Oceanimonas sp. GK1 (Prokaryotes > Bacteria > other Gammaproteobacteria > Oceanimonas)
Projected from a reference pathway through KEGG orthologs, so not all of it need apply to this organism.
Class: Metabolism > Lipid metabolism

[Phosphatidylethanolamine (PE) biosynthesis, PA => PS => PE (module M00093, complete in this genome)]
(1) Phosphatidate => CDP-diacylglycerol. CTP + Phosphatidate <=> Diphosphate + CDP-diacylglycerol (R01799, EC 2.7.7.41). Catalysed by phosphatidate cytidylyltransferase: GU3_12965.
(2) CDP-diacylglycerol => Phosphatidylserine. CDP-diacylglycerol + L-Serine <=> CMP + Phosphatidylserine (R01800, EC 2.7.8.8). Catalysed by CDP-diacylglycerol---serine O-phosphatidyltransferase: pssA (GU3_02740).
(3) Phosphatidylserine => Phosphatidylethanolamine. Phosphatidylserine <=> Phosphatidylethanolamine + CO2 (R02055, EC 4.1.1.65). Catalysed by phosphatidylserine decarboxylase: GU3_05365.

[Further reactions]
  1,2-Diacyl-sn-glycerol => Phosphatidate. ATP + 1,2-Diacyl-sn-glycerol <=> ADP + Phosphatidate (R02240, EC 2.7.1.107). Catalysed by diacylglycerol kinase (ATP): GU3_07660.
  sn-Glycero-3-phosphocholine => sn-Glycerol 3-phosphate + Choline. sn-Glycero-3-phosphocholine + H2O <=> Choline + sn-Glycerol 3-phosphate (R01030, EC 3.1.4.46). Catalysed by glycerophosphoryl diester phosphodiesterase: GU3_13800.
  sn-Glycerol 3-phosphate <=> Glycerone phosphate. sn-Glycerol 3-phosphate + NAD+ <=> Glycerone phosphate + NADH + H+ (R00842, EC 1.1.1.94). Catalysed by glycerol-3-phosphate dehydrogenase (NAD(P)+): gpsA (GU3_01305).
  1-Acyl-sn-glycerol 3-phosphate => Phosphatidate. Phosphatidate + CoA <=> 1-Acyl-sn-glycerol 3-phosphate + Acyl-CoA (R02241, EC 2.3.1.51). Catalysed by 1-acyl-sn-glycerol-3-phosphate acyltransferase: GU3_04420.
  sn-Glycerol 3-phosphate <=> Glycerone phosphate. sn-Glycerol 3-phosphate + NADP+ <=> Glycerone phosphate + NADPH + H+ (R00844, EC 1.1.1.94). Catalysed by glycerol-3-phosphate dehydrogenase (NAD(P)+): gpsA.
  sn-Glycerol 3-phosphate <=> Glycerone phosphate. sn-Glycerol 3-phosphate + FAD <=> Glycerone phosphate + FADH2 (R00848, EC 1.1.5.3). Catalysed by glycerol-3-phosphate dehydrogenase: glpD (GU3_09700).
  sn-Glycerol 3-phosphate => 1-Acyl-sn-glycerol 3-phosphate. Acyl phosphate + sn-Glycerol 3-phosphate <=> 1-Acyl-sn-glycerol 3-phosphate + Orthophosphate (R12241, EC 2.3.1.275). Catalysed by acyl phosphate:glycerol-3-phosphate acyltransferase: GU3_15695.
  sn-Glycero-3-phosphoethanolamine => Ethanolamine + sn-Glycerol 3-phosphate. sn-Glycero-3-phosphoethanolamine + H2O <=> Ethanolamine + sn-Glycerol 3-phosphate (R01470, EC 3.1.4.46). Catalysed by glycerophosphoryl diester phosphodiesterase: GU3_13800.
  CDP-diacylglycerol => Phosphatidylglycerophosphate. CDP-diacylglycerol + sn-Glycerol 3-phosphate <=> CMP + Phosphatidylglycerophosphate (R01801, EC 2.7.8.5). Catalysed by CDP-diacylglycerol---glycerol-3-phosphate 3-phosphatidyltransferase: GU3_08545.
  Phosphatidylglycerophosphate => Phosphatidylglycerol. Phosphatidylglycerophosphate + H2O <=> Phosphatidylglycerol + Orthophosphate (R02029, EC 3.1.3.27). Catalysed by phosphatidylglycerophosphatase A: GU3_05820; phosphatidylglycerophosphatase B: GU3_11860.
  Phosphatidylglycerol => Cardiolipin. 2 Phosphatidylglycerol <=> Cardiolipin + Glycerol (R07390, EC 2.7.8.-). Catalysed by cardiolipin synthase A/B: cls (GU3_06650).

[Other genes on the map]
  GU3_03075: Lysophospholipase L2 [K01048; EC 3.1.1.5]

[Modules complete in this genome]
  Phosphatidylethanolamine (PE) biosynthesis, PA => PS => PE (M00093)
